One subsystem of EMBL GEMs Cetobacterium ceti ATCC 700028, a genome-scale metabolic model of Cetobacterium ceti ATCC 700028: 6 reactions and 8 genes.
The model file names no subsystems; reactions are grouped by the subsystem or pathway that their identifiers have in BiGG, VMH, KEGG or MetaCyc, so a group may be only a fragment of its pathway.

1. Quinon:iron(III) oxidoreductase
   2 Fe3+ [extracellular space] + Ubiquinol [cytosol] => 2 Fe2+ [extracellular space] + 2 H+ [extracellular space] + Ubiquinone [cytosol]

2. NADH dehydrogenase
   3 H+ [cytosol] + NADH [cytosol] + Ubiquinone [cytosol] => NAD+ [cytosol] + 2 H+ [extracellular space] + Ubiquinol [cytosol]
   Genes: WP_078692725.1 or WP_078693741.1

3. Ferredoxin NADH linked hydrogenase
   3 H+ + NADH + Ferredoxin (reduced form 4:2) => 2 H2 + NAD+ + Ferredoxin (oxidized form 4:2)  (cytosol)
   Genes: WP_078692724.1 and WP_078692725.1 and WP_078692726.1

4. Ferredoxin NADPH linked hydrogenase
   2 H2 + NADP+ + Ferredoxin (oxidized form 4:2) <=> 3 H+ + NADPH + Ferredoxin (reduced form 4:2)  (cytosol)
   Genes: WP_078692724.1 and WP_078692725.1 and WP_078692726.1

5. Rubredoxin oxidoreductase
   NADH + 2 Rubredoxin oxidized => H+ + NAD+ + 2 Rubredoxin reduced  (cytosol)
   Genes: (WP_078692874.1 and WP_078694290.1) or (WP_078694290.1 and WP_078694437.1)

6. Rubredoxin oxygen reductase
   4 H+ + O2 + 4 Rubredoxin reduced => 2 H2O + 4 Rubredoxin oxidized  (cytosol)
   Genes: (WP_078692874.1 and WP_078694749.1) or (WP_078694437.1 and WP_078694749.1)

Subsystem: Energy Metabolism